Organism: Methanoplanus endosymbiosus DSM 3599, genome GCF_024662215.1 (Euryarchaeota); 4 of 10 orthologous groups of one pathway present.

- PorA, Pyruvate:ferredoxin oxidoreductase or related 2-oxoacid:ferredoxin oxidoreductase, alpha subunit (COG0674; EC 1.2.7.1): L6E24_RS01385 (WP_257742950.1, 562 aa), L6E24_RS05890 (WP_257743778.1, 370 aa), L6E24_RS08560 (WP_257741575.1, 386 aa), L6E24_RS10475 (WP_257741926.1, 360 aa)
- PorB, Pyruvate:ferredoxin oxidoreductase or related 2-oxoacid:ferredoxin oxidoreductase, beta subunit (COG1013; EC 1.2.7.1): L6E24_RS01390 (WP_257742951.1, 280 aa), L6E24_RS05885 (WP_257743777.1, 293 aa), L6E24_RS08555 (WP_257741574.1, 299 aa), L6E24_RS10470 (WP_257741925.1, 264 aa)
- PorG, Pyruvate:ferredoxin oxidoreductase or related 2-oxoacid:ferredoxin oxidoreductase, gamma subunit (COG1014; EC 1.2.7.1): L6E24_RS01385 (WP_257742950.1, 562 aa), L6E24_RS05895 (WP_257743779.1, 175 aa), L6E24_RS08220 (WP_257741508.1, 196 aa), L6E24_RS08570 (WP_257741577.1, 181 aa), L6E24_RS10465 (WP_257741924.1, 180 aa)
- PorD, Pyruvate:ferredoxin oxidoreductase or related 2-oxoacid:ferredoxin oxidoreductase, delta subunit (COG1144; EC 1.2.7.1): L6E24_RS05900 (WP_257743780.1, 81 aa), L6E24_RS08565 (WP_257741576.1, 86 aa)
Not found in this genome: AcoB (COG0022), AceF (COG0508), AcoA (COG1071), PflD (COG1882), AceE (COG2609), PDC1 (COG3961)

Pathway or system: Pyruvate oxidation.
